Peptidyl-diphthamide biosynthesis in Plasmodium fragile

Class: Protein modification. Proteins placed by automatic annotation (unreviewed entries).

Member: 2-(3-amino-3-carboxypropyl)histidine synthase (EC 2.5.1.108). Genes: AK88_00573 (A0A0D9QSN8)
  L-histidyl-[translation elongation factor 2] + S-adenosyl-L-methionine = 2-[(3S)-amino-3-carboxypropyl]-L-histidyl-[translation elongation factor 2] + S-methyl-5'-thioadenosine + H(+) [RHEA:36783]
Member: diphthine methyl ester synthase (EC 2.1.1.314). Genes: AK88_04330 (A0A0D9QG59)
  2-[(3S)-amino-3-carboxypropyl]-L-histidyl-[translation elongation factor 2] + 4 S-adenosyl-L-methionine = diphthine methyl ester-[translation elongation factor 2] + 4 S-adenosyl-L-homocysteine + 3 H(+) [RHEA:42652]
Other members. Genes: AK88_04201 (A0A0D9QGH5)
